Fatty acid beta-oxidation in Ustilago trichophora

Class: Lipid metabolism. Proteins placed by automatic annotation (unreviewed entries).

Other members. Genes: UTRI_00185_B (A0A5C3DNN1), UTRI_00185 (A0A5C3DUM6), UTRI_02122_B (A0A5C3DXQ5), UTRI_02122 (A0A5C3DYG4), UTRI_06053 (A0A5C3EEL6)
